Cell wall organisation > pectin > modification and degradation > pectin-dependent cell adhesion > glycosyltransferase (QUA1)
Lotus japonicus, MapMan bin assignment (MapMan store resource 543)

Identifier: 21.3.5.5.1
Parent bin: Cell wall organisation > pectin > modification and degradation > pectin-dependent cell adhesion

Genes assigned to this bin (2):
- lotjagi1g1v0591500
- lotjagi2g1v0272800
